Organism: Rattus norvegicus

Receptors in cell-cell communication lists:
Lrrc4c: listed by ConnectomeDB2025; inferred from the human pair; PMID 25411505

Ligand: Ntng1